A KEGG organism pathway
Organism: Fusobacterium periodonticum (Prokaryotes > Bacteria > Fusobacteriota > Fusobacterium)
Genes are placed on KEGG's reference pathway by orthology. The organism may not use every step.

Genes:
* C4N17_00580: DNA mismatch repair protein MutS [K03555]
* C4N17_09160: endonuclease MutS2 [K07456]
* C4N17_12380: endonuclease MutS2 [K07456]
* C4N17_07790: DNA mismatch repair endonuclease MutL [K03572]
* C4N17_06445: AAA family ATPase [K03657; EC 5.6.2.4]
* C4N17_01620: ATP-dependent helicase [K03657; EC 5.6.2.4]
* C4N17_05275: DUF2075 domain-containing protein [K03657; EC 5.6.2.4]
* C4N17_03130: exodeoxyribonuclease VII large subunit [K03601; EC 3.1.11.6]
* xseB (C4N17_04770): exodeoxyribonuclease VII small subunit [K03602; EC 3.1.11.6]
* recJ (C4N17_11080): single-stranded-DNA-specific exonuclease RecJ [K07462; EC 3.1.-.-]
* recJ (C4N17_01260): single-stranded-DNA-specific exonuclease RecJ [K07462; EC 3.1.-.-]
* C4N17_04085: single-stranded DNA-binding protein [K03111]
* C4N17_07025: DNA polymerase III subunit alpha [K02337; EC 2.7.7.7]
* C4N17_01410: PolC-type DNA polymerase III [K03763; EC 2.7.7.7]
* C4N17_03575: DNA polymerase III subunit beta [K02338; EC 2.7.7.7]
* dnaN (C4N17_02165): DNA polymerase III subunit beta [K02338; EC 2.7.7.7]
* dnaX (C4N17_12550): DNA polymerase III, subunit gamma and tau [K02343; EC 2.7.7.7]
* C4N17_03605: DNA polymerase III subunit delta [K02340; EC 2.7.7.7]
* C4N17_09120: ATPase [K02341; EC 2.7.7.7]
* C4N17_01860: NAD-dependent DNA ligase LigA [K01972; EC 6.5.1.2]
* C4N17_11730: DNA adenine methylase [K06223; EC 2.1.1.72]

Name of this pathway: Mismatch repair - Fusobacterium periodonticum
KEGG pathway fpei03430
Class: Genetic Information Processing > Replication and repair
